1,4-dihydroxy-2-naphthoate biosynthesis in Chryseobacterium arachidis

Class: Quinol/quinone metabolism. Proteins placed by automatic annotation (unreviewed entries).

Sub-pathway: 1,4-dihydroxy-2-naphthoate from chorismate
Step 2 of 7: 2-succinyl-5-enolpyruvyl-6-hydroxy-3-cyclohexene-1-carboxylic-acid synthase (EC 2.2.1.9). Genes: menD (SAMN05443633_11920, A0A1M5LE30)
  isochorismate + 2-oxoglutarate + H(+) = 5-enolpyruvoyl-6-hydroxy-2-succinyl-cyclohex-3-ene-1-carboxylate + CO2 [RHEA:25593]
Step 6 of 7: 1,4-dihydroxy-2-naphthoyl-CoA synthase (EC 4.1.3.36). Genes: menB (SAMN05443633_10454, A0A1M5B6U3)
  2-succinylbenzoyl-CoA + H(+) = 1,4-dihydroxy-2-naphthoyl-CoA + H2O [RHEA:26562]
